Tyrosine metabolism in Actinomyces europaeus UMB0652 ERR1203664 17957 1 76 1
Subsystem of AGORA2 Actinomyces europaeus UMB0652 ERR1203664 17957 1 76 1, a genome-scale metabolic model of Actinomyces europaeus UMB0652 ERR1203664 17957 1 76 1, version 2.01. It holds 6 reactions and 7 genes.

- 5-Carboxymethyl-2-hydroxymuconate semialdehyde + H2O + NAD+ → 5-Carboxymethyl-2-hydroxymuconate + 2 H+ + NADH in the cytosol. 4 carboxy 2 hydroxymuconate 6 semialdehyde dehydrogenase (EC 1.1.1.312), encoded by CJ185_RS00115.
- 5-Carboxymethyl-2-hydroxymuconate ⇌ 5-Carboxy-2-oxohept-3-enedioate in the cytosol. 5 carboxymethyl 2 hydroxymuconate delta isomerase (EC 5.3.3.10), encoded by CJ185_RS00120.
- L-Arogenate + NAD+ ⇌ CO2 + NADH + L-tyrosine in the cytosol. Arogenate dehydrogenase (NAD+) (EC 1.3.1.43), encoded by CJ185_RS00980.
- L-Arogenate + NADP+ ⇌ CO2 + NADPH + L-tyrosine in the cytosol. Arogenate dehydrogenase (NADP+) (EC 1.3.1.78), encoded by CJ185_RS00980.
- 2-Oxoglutarate + L-tyrosine ⇌ 3-(4-hydroxyphenyl)pyruvate + L-glutamate in the cytosol. Tyrosine Transaminase (EC 2.6.1.1, 2.6.1.5, 2.6.1.57, 2.6.1.9), encoded by (CJ185_RS08555 or CJ185_RS02085) or (CJ185_RS08730 and unknown gene).
- 2-Oxohept-3-ene-1,7-dioate + H2O → 2,4-Dihydroxyhept-2-enedioate in the cytosol. 2-oxo-hept-3-ene-1,7-dioate hydratase (EC 4.2.1.-), encoded by CJ185_RS00155.